A KEGG organism pathway
Organism: Puma concolor (puma) (Eukaryotes > Animals > Mammals > Carnivora)
Genes are placed on KEGG's reference pathway by orthology. The organism may not use every step.

[Reaction sequence 1]
1) Palmitoyl-CoA => trans-Hexadec-2-enoyl-CoA. Palmitoyl-CoA + FAD <=> trans-Hexadec-2-enoyl-CoA + FADH2 (R01279, EC 1.3.3.6, 1.3.8.7, 1.3.8.8, 1.3.8.9). Catalysed by acyl-CoA oxidase: ACOX3 (112858456), ACOX1 (112864715); acyl-CoA dehydrogenase: ACADM (112848956); long-chain-acyl-CoA dehydrogenase: ACADL (112872263); very long chain acyl-CoA dehydrogenase: ACADVL (112856982).
2) trans-Hexadec-2-enoyl-CoA <=> (S)-3-Hydroxyhexadecanoyl-CoA. (S)-3-Hydroxyhexadecanoyl-CoA <=> trans-Hexadec-2-enoyl-CoA + H2O (R04738, EC 4.2.1.17). Catalysed by enoyl-CoA hydratase: ECHS1 (112854713); enoyl-CoA hydratase / 3-hydroxyacyl-CoA dehydrogenase / 3,2-trans-enoyl-CoA isomerase: EHHADH (112850204); enoyl-CoA hydratase / long-chain 3-hydroxyacyl-CoA dehydrogenase: HADHA (112864056).
3) (S)-3-Hydroxyhexadecanoyl-CoA <=> 3-Oxopalmitoyl-CoA. (S)-3-Hydroxyhexadecanoyl-CoA + NAD+ <=> 3-Oxopalmitoyl-CoA + NADH + H+ (R04737, EC 1.1.1.211, 1.1.1.35). Catalysed by 3-hydroxyacyl-CoA dehydrogenase: HADH (112858391); enoyl-CoA hydratase / 3-hydroxyacyl-CoA dehydrogenase / 3,2-trans-enoyl-CoA isomerase: EHHADH; enoyl-CoA hydratase / long-chain 3-hydroxyacyl-CoA dehydrogenase: HADHA.
4) 3-Oxopalmitoyl-CoA <=> Tetradecanoyl-CoA + Acetyl-CoA. Tetradecanoyl-CoA + Acetyl-CoA <=> CoA + 3-Oxopalmitoyl-CoA (R03991, EC 2.3.1.16). Catalysed by acetyl-CoA acyltransferase 2: ACAA2 (112868251); acetyl-CoA acyltransferase: HADHB (112864065); acetyl-CoA acyltransferase 1: ACAA1 (112849652).
5) Tetradecanoyl-CoA => trans-Tetradec-2-enoyl-CoA. Tetradecanoyl-CoA + FAD <=> trans-Tetradec-2-enoyl-CoA + FADH2 (R03990, EC 1.3.3.6, 1.3.8.7, 1.3.8.8, 1.3.8.9). Catalysed by acyl-CoA oxidase: ACOX3, ACOX1; acyl-CoA dehydrogenase: ACADM; long-chain-acyl-CoA dehydrogenase: ACADL; very long chain acyl-CoA dehydrogenase: ACADVL.
6) trans-Tetradec-2-enoyl-CoA <=> (S)-3-Hydroxytetradecanoyl-CoA. (S)-3-Hydroxytetradecanoyl-CoA <=> trans-Tetradec-2-enoyl-CoA + H2O (R04740, EC 4.2.1.17). Catalysed by enoyl-CoA hydratase: ECHS1; enoyl-CoA hydratase / 3-hydroxyacyl-CoA dehydrogenase / 3,2-trans-enoyl-CoA isomerase: EHHADH; enoyl-CoA hydratase / long-chain 3-hydroxyacyl-CoA dehydrogenase: HADHA.
7) (S)-3-Hydroxytetradecanoyl-CoA <=> 3-Oxotetradecanoyl-CoA. (S)-3-Hydroxytetradecanoyl-CoA + NAD+ <=> 3-Oxotetradecanoyl-CoA + NADH (R04739, EC 1.1.1.211, 1.1.1.35). Catalysed by 3-hydroxyacyl-CoA dehydrogenase: HADH; enoyl-CoA hydratase / 3-hydroxyacyl-CoA dehydrogenase / 3,2-trans-enoyl-CoA isomerase: EHHADH; enoyl-CoA hydratase / long-chain 3-hydroxyacyl-CoA dehydrogenase: HADHA.
8) 3-Oxotetradecanoyl-CoA <=> Lauroyl-CoA + Acetyl-CoA. Lauroyl-CoA + Acetyl-CoA <=> CoA + 3-Oxotetradecanoyl-CoA (R03858, EC 2.3.1.16). Catalysed by acetyl-CoA acyltransferase 2: ACAA2; acetyl-CoA acyltransferase: HADHB; acetyl-CoA acyltransferase 1: ACAA1.
9) Lauroyl-CoA => 2-trans-Dodecenoyl-CoA. Lauroyl-CoA + FAD <=> 2-trans-Dodecenoyl-CoA + FADH2 (R03857, EC 1.3.3.6, 1.3.8.7, 1.3.8.8). Catalysed by acyl-CoA oxidase: ACOX3, ACOX1; acyl-CoA dehydrogenase: ACADM; long-chain-acyl-CoA dehydrogenase: ACADL.
10) 2-trans-Dodecenoyl-CoA <=> (S)-3-Hydroxydodecanoyl-CoA. (S)-3-Hydroxydodecanoyl-CoA <=> 2-trans-Dodecenoyl-CoA + H2O (R04170, EC 4.2.1.17). Catalysed by enoyl-CoA hydratase: ECHS1; enoyl-CoA hydratase / 3-hydroxyacyl-CoA dehydrogenase / 3,2-trans-enoyl-CoA isomerase: EHHADH; enoyl-CoA hydratase / long-chain 3-hydroxyacyl-CoA dehydrogenase: HADHA.
11) (S)-3-Hydroxydodecanoyl-CoA <=> 3-Oxododecanoyl-CoA. (S)-3-Hydroxydodecanoyl-CoA + NAD+ <=> 3-Oxododecanoyl-CoA + NADH + H+ (R04741, EC 1.1.1.211, 1.1.1.35). Catalysed by 3-hydroxyacyl-CoA dehydrogenase: HADH; enoyl-CoA hydratase / 3-hydroxyacyl-CoA dehydrogenase / 3,2-trans-enoyl-CoA isomerase: EHHADH; enoyl-CoA hydratase / long-chain 3-hydroxyacyl-CoA dehydrogenase: HADHA.
12) 3-Oxododecanoyl-CoA <=> Decanoyl-CoA + Acetyl-CoA. Decanoyl-CoA + Acetyl-CoA <=> CoA + 3-Oxododecanoyl-CoA (R04742, EC 2.3.1.16). Catalysed by acetyl-CoA acyltransferase 2: ACAA2; acetyl-CoA acyltransferase: HADHB; acetyl-CoA acyltransferase 1: ACAA1.
13) Decanoyl-CoA => trans-Dec-2-enoyl-CoA. Decanoyl-CoA + FAD <=> trans-Dec-2-enoyl-CoA + FADH2 (R04754, EC 1.3.3.6, 1.3.8.7, 1.3.8.8). Catalysed by acyl-CoA oxidase: ACOX3, ACOX1; acyl-CoA dehydrogenase: ACADM; long-chain-acyl-CoA dehydrogenase: ACADL.
14) trans-Dec-2-enoyl-CoA <=> (S)-Hydroxydecanoyl-CoA. (S)-Hydroxydecanoyl-CoA <=> trans-Dec-2-enoyl-CoA + H2O (R04744, EC 4.2.1.17). Catalysed by enoyl-CoA hydratase: ECHS1; enoyl-CoA hydratase / 3-hydroxyacyl-CoA dehydrogenase / 3,2-trans-enoyl-CoA isomerase: EHHADH; enoyl-CoA hydratase / long-chain 3-hydroxyacyl-CoA dehydrogenase: HADHA.
15) (S)-Hydroxydecanoyl-CoA <=> 3-Oxodecanoyl-CoA. (S)-Hydroxydecanoyl-CoA + NAD+ <=> 3-Oxodecanoyl-CoA + NADH + H+ (R04743, EC 1.1.1.211, 1.1.1.35). Catalysed by 3-hydroxyacyl-CoA dehydrogenase: HADH; enoyl-CoA hydratase / 3-hydroxyacyl-CoA dehydrogenase / 3,2-trans-enoyl-CoA isomerase: EHHADH; enoyl-CoA hydratase / long-chain 3-hydroxyacyl-CoA dehydrogenase: HADHA.
16) 3-Oxodecanoyl-CoA <=> Octanoyl-CoA + Acetyl-CoA. Octanoyl-CoA + Acetyl-CoA <=> CoA + 3-Oxodecanoyl-CoA (R03778, EC 2.3.1.16). Catalysed by acetyl-CoA acyltransferase 2: ACAA2; acetyl-CoA acyltransferase: HADHB; acetyl-CoA acyltransferase 1: ACAA1.
17) Octanoyl-CoA => trans-Oct-2-enoyl-CoA. Octanoyl-CoA + FAD <=> trans-Oct-2-enoyl-CoA + FADH2 (R03777, EC 1.3.3.6, 1.3.8.7, 1.3.8.8). Catalysed by acyl-CoA oxidase: ACOX3, ACOX1; acyl-CoA dehydrogenase: ACADM; long-chain-acyl-CoA dehydrogenase: ACADL.
18) trans-Oct-2-enoyl-CoA <=> (S)-3-Hydroxyoctanoyl-CoA. (S)-3-Hydroxyoctanoyl-CoA <=> trans-Oct-2-enoyl-CoA + H2O (R04746, EC 4.2.1.17). Catalysed by enoyl-CoA hydratase: ECHS1; enoyl-CoA hydratase / 3-hydroxyacyl-CoA dehydrogenase / 3,2-trans-enoyl-CoA isomerase: EHHADH; enoyl-CoA hydratase / long-chain 3-hydroxyacyl-CoA dehydrogenase: HADHA.
19) (S)-3-Hydroxyoctanoyl-CoA <=> 3-Oxooctanoyl-CoA. (S)-3-Hydroxyoctanoyl-CoA + NAD+ <=> 3-Oxooctanoyl-CoA + NADH + H+ (R04745, EC 1.1.1.211, 1.1.1.35). Catalysed by 3-hydroxyacyl-CoA dehydrogenase: HADH; enoyl-CoA hydratase / 3-hydroxyacyl-CoA dehydrogenase / 3,2-trans-enoyl-CoA isomerase: EHHADH; enoyl-CoA hydratase / long-chain 3-hydroxyacyl-CoA dehydrogenase: HADHA.
20) 3-Oxooctanoyl-CoA <=> Hexanoyl-CoA + Acetyl-CoA. Hexanoyl-CoA + Acetyl-CoA <=> CoA + 3-Oxooctanoyl-CoA (R04747, EC 2.3.1.16). Catalysed by acetyl-CoA acyltransferase 2: ACAA2; acetyl-CoA acyltransferase: HADHB; acetyl-CoA acyltransferase 1: ACAA1.
21) Hexanoyl-CoA => trans-Hex-2-enoyl-CoA. Hexanoyl-CoA + FAD <=> trans-Hex-2-enoyl-CoA + FADH2 (R04751, EC 1.3.3.6, 1.3.8.1, 1.3.8.5, 1.3.8.7, 1.3.8.8). Catalysed by acyl-CoA oxidase: ACOX3, ACOX1; butyryl-CoA dehydrogenase: ACADS (112870239); acyl-CoA dehydrogenase: ACADM; long-chain-acyl-CoA dehydrogenase: ACADL; short-chain 2-methylacyl-CoA dehydrogenase: ACADSB (112854271).
22) trans-Hex-2-enoyl-CoA <=> (S)-Hydroxyhexanoyl-CoA. (S)-Hydroxyhexanoyl-CoA <=> trans-Hex-2-enoyl-CoA + H2O (R04749, EC 4.2.1.17). Catalysed by enoyl-CoA hydratase: ECHS1; enoyl-CoA hydratase / 3-hydroxyacyl-CoA dehydrogenase / 3,2-trans-enoyl-CoA isomerase: EHHADH; enoyl-CoA hydratase / long-chain 3-hydroxyacyl-CoA dehydrogenase: HADHA.
23) (S)-Hydroxyhexanoyl-CoA <=> 3-Oxohexanoyl-CoA. (S)-Hydroxyhexanoyl-CoA + NAD+ <=> 3-Oxohexanoyl-CoA + NADH + H+ (R04748, EC 1.1.1.211, 1.1.1.35). Catalysed by 3-hydroxyacyl-CoA dehydrogenase: HADH; enoyl-CoA hydratase / 3-hydroxyacyl-CoA dehydrogenase / 3,2-trans-enoyl-CoA isomerase: EHHADH; enoyl-CoA hydratase / long-chain 3-hydroxyacyl-CoA dehydrogenase: HADHA.
24) 3-Oxohexanoyl-CoA <=> Butanoyl-CoA + Acetyl-CoA. Acetyl-CoA + Butanoyl-CoA <=> CoA + 3-Oxohexanoyl-CoA (R01177, EC 2.3.1.16, 2.3.1.9). Catalysed by acetyl-CoA C-acetyltransferase: ACAT2 (112862221), ACAT1 (112865578); acetyl-CoA acyltransferase 2: ACAA2; acetyl-CoA acyltransferase: HADHB; acetyl-CoA acyltransferase 1: ACAA1.
25) Butanoyl-CoA => Crotonoyl-CoA. Butanoyl-CoA + FAD <=> FADH2 + Crotonoyl-CoA (R01175, EC 1.3.3.6, 1.3.8.1, 1.3.8.7). Catalysed by acyl-CoA oxidase: ACOX3, ACOX1; butyryl-CoA dehydrogenase: ACADS; acyl-CoA dehydrogenase: ACADM; short-chain 2-methylacyl-CoA dehydrogenase: ACADSB.
26) Crotonoyl-CoA <=> (S)-3-Hydroxybutanoyl-CoA. (S)-3-Hydroxybutanoyl-CoA <=> Crotonoyl-CoA + H2O (R03026, EC 4.2.1.17). Catalysed by enoyl-CoA hydratase: ECHS1; enoyl-CoA hydratase / 3-hydroxyacyl-CoA dehydrogenase / 3,2-trans-enoyl-CoA isomerase: EHHADH; enoyl-CoA hydratase / long-chain 3-hydroxyacyl-CoA dehydrogenase: HADHA.
27) (S)-3-Hydroxybutanoyl-CoA <=> Acetoacetyl-CoA. (S)-3-Hydroxybutanoyl-CoA + NAD+ <=> Acetoacetyl-CoA + NADH + H+ (R01975, EC 1.1.1.35). Catalysed by 3-hydroxyacyl-CoA dehydrogenase: HADH; enoyl-CoA hydratase / 3-hydroxyacyl-CoA dehydrogenase / 3,2-trans-enoyl-CoA isomerase: EHHADH.
28) Acetoacetyl-CoA <=> Acetyl-CoA. 2 Acetyl-CoA <=> CoA + Acetoacetyl-CoA (R00238, EC 2.3.1.16, 2.3.1.9). Catalysed by acetyl-CoA C-acetyltransferase: ACAT2, ACAT1; acetyl-CoA acyltransferase 2: ACAA2; acetyl-CoA acyltransferase: HADHB; acetyl-CoA acyltransferase 1: ACAA1.

[Further reactions]
Hexadecanoic acid <=> Palmitoyl-CoA. ATP + Hexadecanoic acid + CoA <=> AMP + Palmitoyl-CoA + Diphosphate (R01280, EC 6.2.1.3). Catalysed by long-chain-fatty-acid---CoA ligase: ACSL3 (112848542), ACSL5 (112854869), ACSL6 (112861637), ACSL1 (112870012), ACSL4 (112871238); long-chain-fatty-acid---CoA ligase: ACSBG2 (112852863), ACSBG1 (112855109).
L-Palmitoylcarnitine => Palmitoyl-CoA. Palmitoyl-CoA + L-Carnitine <=> CoA + L-Palmitoylcarnitine (R01923, EC 2.3.1.21). Catalysed by carnitine O-palmitoyltransferase 1, liver isoform: CPT1A (112851982); carnitine O-palmitoyltransferase 2: CPT2 (112863689); carnitine O-palmitoyltransferase 1, muscle isoform: CPT1B (112863890).
Glutaryl-CoA => Crotonoyl-CoA. Glutaryl-CoA + FAD <=> FADH2 + Crotonoyl-CoA + CO2 (R02487, EC 1.3.8.6). Catalysed by glutaryl-CoA dehydrogenase: GCDH (112852681).
cis,cis-3,6-Dodecadienoyl-CoA <=> trans,cis-Lauro-2,6-dienoyl-CoA (R04756, EC 5.3.3.8). Catalysed by enoyl-CoA hydratase / 3-hydroxyacyl-CoA dehydrogenase / 3,2-trans-enoyl-CoA isomerase: EHHADH; Delta3-Delta2-enoyl-CoA isomerase: ECI1 (112853279); Delta3-Delta2-enoyl-CoA isomerase: ECI2 (112853546).
Primary alcohol <=> Aldehyde. Primary alcohol + NAD+ <=> Aldehyde + NADH + H+ (R00623, EC 1.1.1.1). Catalysed by S-(hydroxymethyl)glutathione dehydrogenase / alcohol dehydrogenase: ADH5 (112859015); alcohol dehydrogenase 1/7: 112859080; alcohol dehydrogenase 4: ADH4 (112858051).
Aldehyde <=> Fatty acid. Aldehyde + NAD+ + H2O <=> Fatty acid + NADH + H+ (R00631, EC 1.2.1.3). Catalysed by aldehyde dehydrogenase (NAD+): ALDH16A1 (112851100), ALDH3A2 (112857159), ALDH2 (112870504), ALDH1B1 (112871993); aldehyde dehydrogenase family 9 member A1: ALDH9A1 (112864770); aldehyde dehydrogenase family 7 member A1: ALDH7A1 (112860388).
Fatty acid => omega-Hydroxy fatty acid. Fatty acid + Oxygen + [Reduced NADPH---hemoprotein reductase] <=> omega-Hydroxy fatty acid + [Oxidized NADPH---hemoprotein reductase] + H2O (R01348, EC 1.14.14.80). Catalysed by long-chain fatty acid omega-monooxygenase: CYP2U1 (112858991).

The pathway described above: Fatty acid degradation - Puma concolor (puma)
KEGG pathway pcoo00071
Class: Metabolism > Lipid metabolism

[Modules complete in this genome]
beta-Oxidation, acyl-CoA synthesis (M00086)
beta-Oxidation (M00087)
